Pathway: TGF-beta signaling pathway - Neogale vison (American mink)
KEGG pathway nvs04350
Organism: Neogale vison (American mink) (Eukaryotes > Animals > Mammals > Carnivora)
Derived from the reference map by orthology, which does not show that the pathway is active here.
Class: Environmental Information Processing > Signal transduction

The transforming growth factor-beta (TGF-beta) family members, which include TGF-betas, activins and bone morphogenetic proteins (BMPs), are structurally related secreted cytokines found in species ranging from worms and insects to mammals. A wide spectrum of cellular functions such as proliferation, apoptosis, differentiation and migration are regulated by TGF-beta family members. TGF-beta family member binds to the Type II receptor and recruits Type I, whereby Type II receptor phosphorylates and activates Type I. The Type I receptor, in turn, phosphorylates receptor-activated Smads ( R-Smads: Smad1, Smad2, Smad3, Smad5, and Smad8). Once phosphorylated, R-Smads associate with the co-mediator Smad, Smad4, and the heteromeric complex then translocates into the nucleus. In the nucleus, Smad complexes activate specific genes through cooperative interactions with other DNA-binding and coactivator (or co-repressor) proteins.

## Interactions and regulation (reference wiring, genes placed by orthology)
* BMP2/BMP4/BMP6 activates BMPR1A/BMPR1B/ACVR1.
* BMPR1A/BMPR1B/ACVR1 activates SMAD1/SMAD5/SMAD9 by phosphorylation.
* BMPR1A/BMPR1B/ACVR1 binds BMPR2/ACVR2A and the complex of HJV + NEO1.
* INHBB activates BMPR1A/BMPR1B/ACVR1.
* The complex of SMAD4 + SMAD1/SMAD5/SMAD9 induces expression of HAMP.
* Fe3+ activates TFRC.
* TFRC activates the complex of TFR2 + HFE.
* The complex of TFR2 + HFE binds HJV.
* NEO1 binds HJV.
* RGMA/RGMB binds BMPR1A/BMPR1B/ACVR1.
* SMAD1/SMAD5/SMAD9 activates SMAD4.
* HFE binds TFR2.
* GREM1/GREM2 inhibits BMP2 group (BMP2, BMP4, BMP5, BMP6, BMP7, BMP8A, BMP8B, GDF5, GDF6, GDF7, AMH).
* BMP2 group activates BMPR2/AMHR2.
* NBL1 inhibits BMP2 group.
* CHRD inhibits BMP2 group.
* BMP2/BMP4 activates BMPR1A/BMPR1B/ACVR1.
* NOG inhibits BMP2 group.
* BAMBI inhibits BMPR1A/BMPR1B/ACVR1.
* The complex of SMAD4 + SMAD1/SMAD5/SMAD9 induces expression of ID1 group (ID1, ID2, ID3, ID4).
* MAPK3/MAPK1 inhibits SMAD1/SMAD5/SMAD9 and SMAD2/SMAD3.
* SMAD2/SMAD3 activates SMAD4.
* TMEM53 inhibits SMAD1/SMAD5/SMAD9.
* LEMD3 inhibits SMAD1/SMAD5/SMAD9 and SMAD2/SMAD3.
* THBS1 inhibits LTBP1.
* LTBP1 inhibits TGFB1/TGFB2/TGFB3.
* TGFB1/TGFB2/TGFB3 activates TGFBR2.
* TGFBR2 activates RHOA and PPP2R1A group (PPP2R1A, PPP2R1B, PPP2CB, 122891679 [PPP2C]).
* PPP2R1A group activates RPS6KB1/RPS6KB2 by dephosphorylation.
* RHOA activates ROCK1.
* DCN inhibits TGFB1/TGFB2/TGFB3.
* IFNG indirectly activates SMAD6.
* SMAD6 inhibits SMAD2/SMAD3 and SMAD1/SMAD5/SMAD9.
* SMAD6 binds SMURF1/SMURF2.
* SMURF1/SMURF2 inhibits the complex of TGFBR2 + TGFBR1.
* TNF indirectly activates SMAD6.
* BAMBI inhibits TGFBR1.
* TGFBR1 activates SMAD2/SMAD3 by phosphorylation.
* ZFYVE9/ZFYVE16 dissociates from SMAD2/SMAD3.
* The complex of SMAD4 + SMAD2/SMAD3 activates the complex of TFDP1 + E2F5/E2F4 + RBL1.
* The complex of TFDP1 + E2F5/E2F4 + RBL1 represses expression of MYC.
* MYC inhibits CDKN2B.
* The complex of SKP1 group (SKP1, 122900565 [SKP1], 122901954 [SKP1], 122904378 [SKP1], 122916724 [SKP1]) + CUL1 + RBX1/122902420 [RBX1] inhibits SMAD2/SMAD3.
* SKI binds the complex of NCOR1 + SKIL + HDAC1/HDAC2/122912289 [HDAC1_2] + SIN3A/122897967 [SIN3A].
* The complex of SKI + NCOR1 + SKIL + HDAC1/HDAC2/122912289 [HDAC1_2] + SIN3A/122897967 [SIN3A] inhibits SMAD4.
* FMOD inhibits TGFB1/TGFB2/TGFB3.
* EMP3 binds TGFBR2.
* LRRC32/NRROS activates TGFB1/TGFB2/TGFB3 by binding.
* TGIF1/TGIF2 inhibits SMAD2/SMAD3.
* The complex of SP1 + EP300/CREBBP induces expression of CDKN2B.
* FST inhibits INHBA group (INHBA, INHBB, INHBC, INHBE).
* INHBA group activates ACVR2A/ACVR2B.
* INHBA group inhibits TGFB1/TGFB2/TGFB3 and NODAL.
* NODAL activates ACVR2A/ACVR2B.
* 122918153 [LEFTY] inhibits TGFB1/TGFB2/TGFB3 and NODAL.
* IGSF1 inhibits ACVR1/ACVR1B.
* ACVR1/ACVR1B activates SMAD2/SMAD3 by phosphorylation.
* BAMBI inhibits ACVR1/ACVR1B.
* ACVR1B/ACVR1C activates SMAD2/SMAD3 by phosphorylation.
* The complex of SMAD4 + SMAD2/SMAD3 induces expression of PITX2.

## Genes
* SKP1 (122891690): S-phase kinase-associated protein 1 [K03094]
* 122900565: S-phase kinase-associated protein 1-like [K03094]
* 122901954: S-phase kinase-associated protein 1-like [K03094]
* 122904378: S-phase kinase-associated protein 1-like [K03094]
* 122916724: S-phase kinase-associated protein 1-like [K03094]
* TNF (122899945): tumor necrosis factor isoform X1 [K03156]
* CUL1 (122905176): cullin-1 [K03347]
* PPP2R1A (122911710): serine/threonine-protein phosphatase 2A 65 kDa regulatory subunit A alpha isoform [K03456]
* PPP2R1B (122912265): serine/threonine-protein phosphatase 2A 65 kDa regulatory subunit A beta isoform isoform X1 [K03456]
* RBX1 (122892604): E3 ubiquitin-protein ligase RBX1 [K03868; EC 2.3.2.32]
* 122902420: E3 ubiquitin-protein ligase RBX1-like [K03868; EC 2.3.2.32]
* MAPK3 (122895342): mitogen-activated protein kinase 3 [K04371; EC 2.7.11.24]
* MAPK1 (122903200): mitogen-activated protein kinase 1 [K04371; EC 2.7.11.24]
* MYC (122904298): myc proto-oncogene protein [K04377]
* PPP2CB (122889911): serine/threonine-protein phosphatase 2A catalytic subunit beta isoform [K04382; EC 3.1.3.16]
* 122891679: serine/threonine-protein phosphatase 2A catalytic subunit alpha isoform isoform X1 [K04382; EC 3.1.3.16]
* TGFBR2 (122909050): TGF-beta receptor type-2 isoform X1 [K04388; EC 2.7.11.30]
* EP300 (122891583): histone acetyltransferase p300 [K04498; EC 2.3.1.48]
* CREBBP (122895878): CREB-binding protein isoform X1 [K04498; EC 2.3.1.48]
* SMAD2 (122902898): mothers against decapentaplegic homolog 2 isoform X1 [K04500]
* SMAD4 (122902875): mothers against decapentaplegic homolog 4 isoform X1 [K04501]
* RHOA (122909429): transforming protein RhoA [K04513]
* ROCK1 (122902995): rho-associated protein kinase 1 isoform X1 [K04514; EC 2.7.11.39]
* NCOR1 (122906796): nuclear receptor corepressor 1 isoform X1 [K04650]
* CHRD (122910500): chordin [K04657]
* NOG (122906551): noggin [K04658]
* DCN (122891305): decorin [K04660]
* FST (122894338): follistatin [K04661]
* BMP4 (122893660): bone morphogenetic protein 4 [K04662]
* BMP5 (122909244): bone morphogenetic protein 5 [K04663]
* GDF5 (122915577): growth differentiation factor 5 [K04664]
* AMH (122910272): anti-mullerian hormone [K04665]
* NODAL (122900758): nodal [K04666]
* INHBA (122904636): inhibin beta A chain [K04667]
* 122918153: left-right determination factor [K04668]
* ACVR2A (122902672): activin receptor type-2A isoform X1 [K04670; EC 2.7.11.30]
* BMPR2 (122902204): bone morphogenetic protein receptor type-2 [K04671; EC 2.7.11.30]
* AMHR2 (122891558): anti-Muellerian hormone type-2 receptor isoform X1 [K04672; EC 2.7.11.30]
* BMPR1A (122900858): bone morphogenetic protein receptor type-1A [K04673; EC 2.7.11.30]
* TGFBR1 (122917415): TGF-beta receptor type-1 isoform X1 [K04674; EC 2.7.11.30]
* ACVR1 (122902511): activin receptor type-1 [K04675; EC 2.7.11.30]
* SMAD1 (122889612): mothers against decapentaplegic homolog 1 [K04676]
* SMAD6 (122893212): mothers against decapentaplegic homolog 6 [K04677]
* SMURF1 (122895851): E3 ubiquitin-protein ligase SMURF1 isoform X1 [K04678; EC 2.3.2.26]
* SMURF2 (122906071): E3 ubiquitin-protein ligase SMURF2 [K04678; EC 2.3.2.26]
* ZFYVE9 (122899970): MAD, mothers against decapentaplegic interacting protein [K04679]
* ZFYVE16 (122918119): MAD, mothers against decapentaplegic interacting protein [K04679]
* ID1 (122915599): DNA-binding protein inhibitor ID-1 [K04680]
* RBL1 (122916095): retinoblastoma-like protein 1 isoform X1 [K04681]
* E2F5 (122904477): transcription factor E2F5 isoform X1 [K04682]
* E2F4 (122911358): transcription factor E2F4 [K04682]
* TFDP1 (122907266): transcription factor Dp-1 [K04683]
* SP1 (122892412): transcription factor Sp1 [K04684]
* CDKN2B (122917558): cyclin-dependent kinase 4 inhibitor B [K04685]
* PITX2 (122889257): pituitary homeobox 2 [K04686]
* IFNG (122891375): interferon gamma [K04687]
* RPS6KB1 (122906505): ribosomal protein S6 kinase beta-1 isoform X1 [K04688; EC 2.7.11.1]
* RPS6KB2 (122913186): ribosomal protein S6 kinase beta-2 isoform X1 [K04688; EC 2.7.11.1]
* HDAC1 (122899699): histone deacetylase 1 [K06067; EC 3.5.1.98]
* HDAC2 (122903407): histone deacetylase 2 isoform X1 [K06067; EC 3.5.1.98]
* 122912289: histone deacetylase 1 [K06067; EC 3.5.1.98]
* TFRC (122908843): transferrin receptor [K06503]
* NEO1 (122894109): neogenin isoform X1 [K06766]
* FBN1 (122894037): fibrillin 1 [K06825]
* RGMB (122917296): RGM domain family member B [K06847]
* FMOD (122918813): fibromodulin [K08121]
* BAMBI (122891587): BMP and activin membrane-bound inhibitor [K10162]
* 122897967: paired amphipathic helix protein Sin3a-like isoform X1 [K11644]
* SIN3A (122898043): paired amphipathic helix protein Sin3a isoform X1 [K11644]
* TGFB1 (122912064): transforming growth factor beta-1 proprotein isoform X1 [K13375]
* TGFB2 (122918428): transforming growth factor beta-2 proprotein isoform X1 [K13376]
* TGFB3 (122893231): transforming growth factor beta-3 proprotein [K13377]
* ACVR1B (122892676): activin receptor type-1B isoform X1 [K13567; EC 2.7.11.30]
* ACVR1C (122902510): activin receptor type-1C isoform X1 [K13568; EC 2.7.11.30]
* BMPR1B (122889378): bone morphogenetic protein receptor type-1B isoform X1 [K13578; EC 2.7.11.30]
* ACVR2B (122909075): activin receptor type-2B [K13596; EC 2.7.11.30]
* BMP6 (122912624): bone morphogenetic protein 6 [K16620]
* BMP7 (122915947): bone morphogenetic protein 7 [K16621]
* BMP8A (122899791): bone morphogenetic protein 8 [K16622]
* BMP8B (122899799): bone morphogenetic protein 8 [K16622]
* SMAD5 (122891407): mothers against decapentaplegic homolog 5 [K16790]
* SMAD9 (122907028): mothers against decapentaplegic homolog 9 [K16791]
* THBS1 (122894202): thrombospondin-1 [K16857]
* ID2 (122915333): DNA-binding protein inhibitor ID-2 [K17693]
* ID3 (122899561): DNA-binding protein inhibitor ID-3 [K17694]
* ID4 (122913102): DNA-binding protein inhibitor ID-4 [K17695]
* SKIL (122908689): Ski-like protein [K18499]
* TGIF1 (122903014): homeobox protein TGIF1 [K19383]
* LEMD3 (122892177): inner nuclear membrane protein Man1 [K19410]
* TGIF2 (122916103): homeobox protein TGIF2 [K19553]
* NBL1 (122899522): neuroblastoma suppressor of tumorigenicity 1 [K19558]
* LTBP1 (122915156): latent transforming growth factor beta binding protein 1 [K19559]
* GDF6 (122904423): growth differentiation factor 6 [K20012]
* GDF7 (122915807): growth differentiation factor 7 [K20013]
* BMP2 (122916253): bone morphogenetic protein 2 [K21283]
* INHBB (122902742): inhibin beta B chain [K22687]
* INHBC (122891341): inhibin beta C chain [K22688]
* INHBE (122891342): inhibin beta E chain [K22689]
* RGMA (122893725): repulsive guidance molecule A [K23096]
* HJV (122898819): hemojuvelin [K23100]
* HAMP (122913817): hepcidin [K23106]
* GREM1 (122893689): gremlin [K23318]
* GREM2 (122918128): gremlin [K23318]
* THSD4 (122892954): thrombospondin type-1 domain-containing protein 4 [K23377]
* SMAD3 (122894006): mothers against decapentaplegic homolog 3 isoform X1 [K23605]
* TFR2 (122895680): transferrin receptor protein 2 [K23910]
* IGSF1 (122896507): immunoglobulin superfamily member 1 [K26168]
* EMP3 (122911879): epithelial membrane protein 3 [K26257]
* LRRC32 (122912563): transforming growth factor beta activator LRRC32 [K26316]
* NRROS (122910528): transforming growth factor beta activator LRRC33 [K26317]
* SKI (122899351): Ski oncogene [K26503]
* HFE (122913684): hereditary hemochromatosis protein [K26535]
* TMEM53 (122899883): transmembrane protein 53 [K28359]
